Organism: Capsicum annuum
Source: MapMan bin assignment (PLAZA 5.0)

Genes assigned to this bin (1):
- CAN.G441.2

MapMan bin: Lipid metabolism > lipid trafficking > peroxisomal fatty acid transporter (PXA1)
Identifier: 5.8.4
Parent bin: Lipid metabolism > lipid trafficking
